Organism: Sporisorium graminicola. Proteins placed by automatic annotation (unreviewed entries).

Other members. Genes: EX895_005660 (A0A4U7KQP6)

Pathway: pyridoxal 5'-phosphate salvage (cofactor metabolism) in Sporisorium graminicola.
